EMBL GEMs Thiorhodospira sibirica ATCC 700588: Reactions with no subsystem
Organism: Thiorhodospira sibirica ATCC 700588
7 reactions and 6 genes.

- Nicotinamide adenine dinucleotide + 1-Propanol <=> H+ + Nicotinamide adenine dinucleotide - reduced + Propanal in the cytosol. Alcohol dehydrogenase (propanol) (EC 1.1.1.202), encoded by WP_006788381.1.
- Arsenate + Reduced thioredoxin => Arsenite + H2O + Oxidized thioredoxin in the cytosol. Arsenate reductase (thioredoxin) (EC 1.20.4.4), encoded by WP_006787599.1.
- O-Acetyl-L-serine + Thiosulfate => Acetate + S-Sulfo-L-cysteine in the cytosol. CYSS2 (EC 2.5.1.47), encoded by WP_006786126.1.
- Glutaredoxin (oxidized) + 2 Reduced glutathione => Glutaredoxin (reduced) + Oxidized glutathione in the cytosol. Glutaredoxin reductase (EC 1.8.4.2), encoded by WP_006787440.1.
- 3-Phospho-D-glycerate <=> D-Glycerate 2-phosphate in the cytosol. Phosphoglycerate mutase (EC 5.4.2.12), encoded by WP_006786894.1.
- Coenzyme A + Pyruvate + Ferredoxin (oxidized form 4:2) <=> Acetyl-CoA + CO2 + H+ + Ferredoxin (reduced form 4:2) in the cytosol. Pyruvate synthase, encoded by WP_006787952.1.
- 0.000215957 10-Formyltetrahydrofolate + 0.497466 L-Alanine + 0.000215957 S-Adenosyl-L-methionine + 0.286451 L-Arginine + 0.233442 L-Asparagine + 0.233442 L-Aspartate + 52.4155 ATP + 0.00504062 Calcium + 0.00504062 Chloride + 0.000557809 Coenzyme A + 9.68419e-05 Co2+ + 0.129292 CTP + 0.000686609 Cu2+ + 0.0886878 L-Cysteine + 0.0253397 DATP + 0.0261638 DCTP + 0.0261638 DGTP + 0.0253397 DTTP + 0.000215957 Flavin adenine dinucleotide oxidized + 0.00650293 Fe2+ + 0.00756142 Fe3+ + 0.254849 L-Glutamine + 0.254849 L-Glutamate + 0.59329 Glycine + 0.208303 GTP + 47.0666 H2O + 0.0917461 L-Histidine + 0.281354 L-Isoleucine + 0.189029 Potassium + 0.436303 L-Leucine + 0.332324 L-Lysine + 0.148832 L-Methionine + 0.00840103 Magnesium + 0.000215957 5,10-Methylenetetrahydrofolate + 0.000669178 Mn2+ + 9.68419e-05 Menaquinol 8 + 0.00177318 Nicotinamide adenine dinucleotide + 0.000432883 Nicotinamide adenine dinucleotide phosphate + 0.179414 L-Phenylalanine + 0.214074 L-Proline + 0.000215957 Pyridoxal 5'-phosphate + 0.000215957 Riboflavin + 0.208977 L-Serine + 0.004201 Sulfate + 0.000215957 5,6,7,8-Tetrahydrofolate + 0.000215957 Thiamine diphosphate + 0.245675 L-Threonine + 0.0550478 L-Tryptophan + 0.133541 L-Tyrosine + 0.0968419 Undecaprenyl-diphospho-N-acetylmuramoyl-(N-acetylglucosamine)-L-ala-D-glu-meso-2,6-diaminopimeloyl-D-ala-D-ala + 0.139553 UTP + 0.409798 L-Valine + 0.000330231 Zinc => 52.2462 ADP + 52.2462 H+ + 52.242 Phosphate + 0.749462 Diphosphate in the cytosol. Biomass reaction, no gene assigned.